# Bacterial chemotaxis - Blastochloris viridis
KEGG pathway bvr02030
Organism: Blastochloris viridis (Prokaryotes > Bacteria > Alphaproteobacteria > Blastochloris)
The steps and any description are KEGG's general ones. This genome's genes are matched to them by orthology.
Class: Cellular Processes > Cell motility

## Interactions and regulation (reference wiring, genes placed by orthology)
  Key: -> activation, -| inhibition, => induced expression, =| repressed expression, --- binding, -+- dissociation, ..> indirect effect, -/- lost interaction, ... state change.
  BVIR_473 [cheA]/BVIR_503 [cheA] -> BVIR_1265 [cheY] group (BVIR_1265 [cheY], BVIR_2708 [cheY], BVIR_2788 [cheY], BVIR_475 [cheY], BVIR_502 [cheY]); BVIR_476 [cheB]/BVIR_508 [cheB]/BVIR_1662 [cheBR] (phosphorylation)
  BVIR_476 [cheB]/BVIR_508 [cheB]/BVIR_1662 [cheBR] -> BVIR_1117 [mcp] group (BVIR_1117 [mcp], BVIR_1345 [mcp], BVIR_1346 [mcp], BVIR_1985 [mcp], BVIR_2201 [mcp], BVIR_2605 [mcp], BVIR_2676 [mcp], BVIR_2705 [mcp], BVIR_2753 [mcp], BVIR_2754 [mcp], BVIR_3054 [mcp], BVIR_3161 [mcp], BVIR_500 [mcp], BVIR_505 [mcp], BVIR_784 [mcp], BVIR_861 [mcp], BVIR_972 [mcp], BVIR_973 [mcp]) (demethylation, inhibition)
  BVIR_1117 [mcp] group -> the complex of BVIR_474 [cheW]/BVIR_504 [cheW]/BVIR_506 [cheW] + BVIR_473 [cheA]/BVIR_503 [cheA]
  BVIR_1265 [cheY] group ..> the complex of BVIR_1418 [fliN]/BVIR_2591 [fliN] + BVIR_1000 [fliM] + BVIR_2589 [fliG]
  the complex of BVIR_1418 [fliN]/BVIR_2591 [fliN] + BVIR_1000 [fliM] + BVIR_2589 [fliG] ..> the complex of BVIR_842 [motA] + BVIR_843 [motB]
  BVIR_509 [cheD] -> BVIR_1117 [mcp] group
  BVIR_477 [cheR]/BVIR_507 [cheR]/BVIR_1662 [cheBR] -> BVIR_1117 [mcp] group (methylation, inhibition)
  BVIR_1418 [fliN]/BVIR_2591 [fliN] -| BVIR_1265 [cheY] group (dephosphorylation)

## Genes
  BVIR_1117: Methyl-accepting chemotaxis protein PctC [K03406]
  BVIR_1345: Methyl-accepting chemotaxis protein 4 [K03406]
  BVIR_1346: Methyl-accepting chemotaxis protein 4 [K03406]
  BVIR_1985: Methyl-accepting chemotaxis protein 2 [K03406]
  BVIR_2201: Methyl-accepting chemotaxis protein McpS [K03406]
  BVIR_2605: Methyl-accepting chemotaxis protein PctC [K03406]
  BVIR_2676: Biofilm dispersion protein BdlA [K03406]
  BVIR_2705: Methyl-accepting chemotaxis protein PctC [K03406]
  BVIR_2753: Methyl-accepting chemotaxis protein 4 [K03406]
  BVIR_2754: Methyl-accepting chemotaxis protein 4 [K03406]
  BVIR_3054: Methyl-accepting chemotaxis protein 4 [K03406]
  BVIR_3161: Methyl-accepting chemotaxis protein 4 [K03406]
  BVIR_500: Methyl-accepting chemotaxis protein 4 [K03406]
  BVIR_505: Methyl-accepting chemotaxis protein I [K03406]
  BVIR_784: Methyl-accepting chemotaxis protein CtpH [K03406]
  BVIR_861: Methyl-accepting chemotaxis protein 4 [K03406]
  BVIR_972: Methyl-accepting chemotaxis protein 4 [K03406]
  BVIR_973: Putative methyl-accepting chemotaxis protein YoaH [K03406]
  BVIR_473: Chemotaxis protein CheA [K03407; EC 2.7.13.3]
  BVIR_503: Chemotaxis protein CheA [K03407; EC 2.7.13.3]
  BVIR_474: Chemotaxis protein CheW [K03408]
  BVIR_504: Chemotaxis protein CheW [K03408]
  BVIR_506: Chemotaxis protein CheW [K03408]
  BVIR_1265: Chemotaxis protein CheY [K03413]
  BVIR_2708: Chemotaxis protein CheY [K03413]
  BVIR_2788: Chemotaxis protein CheY [K03413]
  BVIR_475: Chemotaxis protein CheY [K03413]
  BVIR_502: Phosphate regulon transcriptional regulatory protein PhoB [K03413]
  BVIR_476: Chemotaxis response regulator protein-glutamate methylesterase [K03412; EC 3.1.1.61, 3.5.1.44]
  BVIR_508: Chemotaxis response regulator protein-glutamate methylesterase [K03412; EC 3.1.1.61, 3.5.1.44]
  BVIR_1662: Blue-light-activated histidine kinase [K13924; EC 2.1.1.80, 3.1.1.61]
  BVIR_509: Chemoreceptor glutamine deamidase CheD [K03411; EC 3.5.1.44]
  BVIR_477: Chemotaxis protein methyltransferase Cher2 [K00575; EC 2.1.1.80]
  BVIR_507: Chemotaxis protein methyltransferase [K00575; EC 2.1.1.80]
  BVIR_2589: Flagellar motor switch protein FliG [K02410]
  BVIR_1000: Flagellar motor switch protein FliM [K02416]
  BVIR_1418: Flagellar motor switch protein FliN [K02417]
  BVIR_2591: Flagellar motor switch protein FliN [K02417]
  BVIR_842: Chemotaxis protein PomA [K02556]
  BVIR_843: Motility protein B [K02557]
